# Pentose phosphate pathway - Candidatus Ishikawaella capsulata
KEGG pathway icp00030
Organism: Candidatus Ishikawaella capsulata (Prokaryotes > Bacteria > Enterobacteria > Ishikawella)
Projected from a reference pathway through KEGG orthologs, so not all of it need apply to this organism.
Class: Metabolism > Carbohydrate metabolism

[Pentose phosphate pathway (Pentose phosphate cycle) (module M00004, complete in this genome)]
1. beta-D-Glucose 6-phosphate => D-Glucono-1,5-lactone 6-phosphate. beta-D-Glucose 6-phosphate + NADP+ <=> D-Glucono-1,5-lactone 6-phosphate + NADPH + H+ (R02736, EC 1.1.1.363, 1.1.1.49). Catalysed by glucose-6-phosphate 1-dehydrogenase: zwf (ICMP_227). Alternatively: beta-D-Glucose 6-phosphate + NAD+ <=> D-Glucono-1,5-lactone 6-phosphate + NADH + H+ (R10907, EC 1.1.1.363). Catalysed by glucose-6-phosphate 1-dehydrogenase: zwf.
2. D-Glucono-1,5-lactone 6-phosphate => 6-Phospho-D-gluconate. D-Glucono-1,5-lactone 6-phosphate + H2O <=> 6-Phospho-D-gluconate (R02035, EC 3.1.1.31). Catalysed by 6-phosphogluconolactonase: ybhE (ICMP_480).
3. 6-Phospho-D-gluconate => D-Ribulose 5-phosphate. 6-Phospho-D-gluconate + NADP+ <=> D-Ribulose 5-phosphate + CO2 + NADPH + H+ (R01528, EC 1.1.1.44). Catalysed by 6-phosphogluconate dehydrogenase: gnd (ICMP_470). Alternatively: 6-Phospho-D-gluconate + NAD+ <=> D-Ribulose 5-phosphate + CO2 + NADH + H+ (R10221, EC 1.1.1.343). Catalysed by 6-phosphogluconate dehydrogenase: gnd.
4. D-Ribulose 5-phosphate <=> D-Xylulose 5-phosphate (R01529, EC 5.1.3.1). Catalysed by ribulose-phosphate 3-epimerase: rpe (ICMP_641).
5. From the product of step 3: D-Ribulose 5-phosphate <=> D-Ribose 5-phosphate. D-Ribose 5-phosphate <=> D-Ribulose 5-phosphate (R01056, EC 5.3.1.6). Catalysed by ribose 5-phosphate isomerase A: rpiA (ICMP_151).
6. D-Ribose 5-phosphate + D-Xylulose 5-phosphate <=> Sedoheptulose 7-phosphate + D-Glyceraldehyde 3-phosphate. Sedoheptulose 7-phosphate + D-Glyceraldehyde 3-phosphate <=> D-Ribose 5-phosphate + D-Xylulose 5-phosphate (R01641, EC 2.2.1.1). Catalysed by transketolase: tktA (ICMP_154).
7. Sedoheptulose 7-phosphate + D-Glyceraldehyde 3-phosphate <=> D-Erythrose 4-phosphate + D-Fructose 6-phosphate (R08575, EC 2.2.1.2). Catalysed by transaldolase: talB (ICMP_310).
8. D-Erythrose 4-phosphate + D-Xylulose 5-phosphate <=> D-Fructose 6-phosphate + D-Glyceraldehyde 3-phosphate. D-Fructose 6-phosphate + D-Glyceraldehyde 3-phosphate <=> D-Erythrose 4-phosphate + D-Xylulose 5-phosphate (R01067, EC 2.2.1.1). Catalysed by transketolase: tktA.
9. D-Fructose 6-phosphate <=> alpha-D-Glucose 6-phosphate. alpha-D-Glucose 6-phosphate <=> D-Fructose 6-phosphate (R13199, EC 5.3.1.9). Catalysed by glucose-6-phosphate isomerase: pgi (ICMP_621).
10. alpha-D-Glucose 6-phosphate <=> beta-D-Glucose 6-phosphate (R02739, EC 5.3.1.9). Catalysed by glucose-6-phosphate isomerase: pgi.

[Formaldehyde assimilation, ribulose monophosphate pathway (module M00345, partly present)]
1. D-Ribulose 5-phosphate + Formaldehyde <=> D-arabino-Hex-3-ulose 6-phosphate. Reaction R05338. No gene is listed for this step.
2. D-arabino-Hex-3-ulose 6-phosphate <=> D-Fructose 6-phosphate. Reaction R05339. No gene is listed for this step.
3. D-Fructose 6-phosphate => D-Fructose 1,6-bisphosphate. ATP + D-Fructose 6-phosphate <=> ADP + D-Fructose 1,6-bisphosphate (R00756, EC 2.7.1.11). Catalysed by 6-phosphofructokinase 1: pfkA (ICMP_645).
4. D-Fructose 1,6-bisphosphate <=> D-Glyceraldehyde 3-phosphate. D-Fructose 1,6-bisphosphate <=> Glycerone phosphate + D-Glyceraldehyde 3-phosphate (R01068, EC 4.1.2.13). Catalysed by fructose-bisphosphate aldolase, class II: fbaA (ICMP_152).

[Further reactions]
* D-Ribose 5-phosphate <=> 5-Phospho-alpha-D-ribose 1-diphosphate. ATP + D-Ribose 5-phosphate <=> AMP + 5-Phospho-alpha-D-ribose 1-diphosphate (R01049, EC 2.7.6.1). Catalysed by ribose-phosphate pyrophosphokinase: prsA (ICMP_420).
* alpha-D-Glucose 6-phosphate <=> beta-D-Fructose 6-phosphate (R02740, EC 5.3.1.9). Catalysed by glucose-6-phosphate isomerase: pgi.
* alpha-D-Ribose 1-phosphate <=> D-Ribose 5-phosphate (R01057, EC 5.4.2.7). Catalysed by phosphopentomutase: deoB (ICMP_568).
* 2-Deoxy-D-ribose 1-phosphate <=> 2-Deoxy-D-ribose 5-phosphate (R02749, EC 5.4.2.7). Catalysed by phosphopentomutase: deoB.

[Modules complete in this genome]
* Pentose phosphate pathway (Pentose phosphate cycle) (M00004)
* PRPP biosynthesis, ribose-5P => PRPP (M00005)
* Pentose phosphate pathway, oxidative phase, glucose-6P => ribulose-5P (M00006)
* Pentose phosphate pathway, non-oxidative phase, fructose-6P => ribose-5P (M00007)
